Cell cycle organisation > DNA replication > preinitiation > origin recognition complex
Calamus simplicifolius, MapMan bin assignment (PLAZA 5.0)

Identifier: 13.2.1.1
Parent bin: Cell cycle organisation > DNA replication > preinitiation
Child terms with annotated genes: Cell cycle organisation > DNA replication > preinitiation > origin recognition complex > component ORC1 (1); Cell cycle organisation > DNA replication > preinitiation > origin recognition complex > component ORC2 (1); Cell cycle organisation > DNA replication > preinitiation > origin recognition complex > component ORC3 (1); Cell cycle organisation > DNA replication > preinitiation > origin recognition complex > component ORC4 (1); Cell cycle organisation > DNA replication > preinitiation > origin recognition complex > component ORC5 (1); Cell cycle organisation > DNA replication > preinitiation > origin recognition complex > component ORC6 (1)

Cell cycle organisation > DNA replication > preinitiation > origin recognition complex > component ORC1 (1):
CALSI_Maker00027164

Cell cycle organisation > DNA replication > preinitiation > origin recognition complex > component ORC2 (1):
CALSI_Maker00030063

Cell cycle organisation > DNA replication > preinitiation > origin recognition complex > component ORC3 (1):
CALSI_Maker00022718

Cell cycle organisation > DNA replication > preinitiation > origin recognition complex > component ORC4 (1):
CALSI_Maker00050212

Cell cycle organisation > DNA replication > preinitiation > origin recognition complex > component ORC5 (1):
CALSI_Maker00029231

Cell cycle organisation > DNA replication > preinitiation > origin recognition complex > component ORC6 (1):
CALSI_Maker00002239
